1,6-anhydro-N-acetylmuramate degradation in Thermosediminibacter oceani DSM 16646

Class: Amino-sugar metabolism. Proteins placed by automatic annotation (unreviewed entries).

Member: anhydro-N-acetylmuramic acid kinase (EC 2.7.1.170). Genes: anmK (Toce_0343, D9S0W0)
  1,6-anhydro-N-acetyl-beta-muramate + ATP + H2O = N-acetyl-D-muramate 6-phosphate + ADP + H(+) [RHEA:24952]
